Pathway: Glycosaminoglycan biosynthesis - chondroitin sulfate / dermatan sulfate - Paramacrobiotus metropolitanus
KEGG pathway pmeo00532
Organism: Paramacrobiotus metropolitanus (Eukaryotes > Animals > other Ecdysozoa > Tardigrades)
Projected from a reference pathway through KEGG orthologs, so not all of it need apply to this organism.
Only part of this genome's gene assignments is listed here.
Class: Metabolism > Glycan biosynthesis and metabolism

Glycosaminoglycans (GAGs) are linear polysaccharide chains consisting of repeating disaccharide units and form proteglycans by covalently attaching to their core proteins. Chondroitin sulfate (CS) is a glycosaminoglycan with the disaccharide unit of beta-D-galactosamine (GalNAc) and beta-D-glucuronic acid (GlcA), and often modified with ester-linked sulfate at certain positions. Dermatan sulfate (DS) is a modified form of CS, in which a portion of D-glucuronate residues is epimerized to L-iduronates (IdoA). CS and DS are linked to serine residues in core proteins via a linkage tetrasaccharide formed by the transfer of xylose and three more residues. The assembly process of CS is initiated by transferring GalNAc residue to the linkage tetrasaccharide. The polymerization is catalyzed by bifunctional enzymes (chondroitin synthases) possessing both beta 1,3 glucuronosyltransferase and beta 1,4 N-acetylgalactosaminyltransferase activities. Chondroitin polymerization also requires the action of the chondroitin polymerizing factor. There are various O-sulfation patterns in CS and DS, where 4-O sulfation and 6-O sulfation of GalNAc and 2-O-sulfation of the uronic acids (GlcA / IdoA) are mainly found.

## Glycosaminoglycan biosynthesis, linkage tetrasaccharide (module M00057, partly present)
1) [Protein]-L-serine => (Xyl)1 (Ser)1. UDP-D-xylose + [Protein]-L-serine <=> UDP + G00154 (R05925, EC 2.4.2.26). Catalysed by protein xylosyltransferase: 129589923.
2) (Xyl)1 (Ser)1 => (Gal)1 (Xyl)1 (Ser)1. UDP-D-galactose + G00154 <=> UDP + G00155 (R05926, EC 2.4.1.133). Catalysed by xylosylprotein 4-beta-galactosyltransferase: 129580603.
3) (Gal)1 (Xyl)1 (Ser)1 => (Gal)2 (Xyl)1 (Ser)1. Reaction R05927.
4) (Gal)2 (Xyl)1 (Ser)1 => (Gal)2 (GlcA)1 (Xyl)1 (Ser)1. UDP-D-glucuronate + G00156 <=> UDP + G00157 (R05928, EC 2.4.1.135). Catalysed by galactosylgalactosylxylosylprotein 3-beta-glucuronosyltransferase 3: 129593282.

## Glycosaminoglycan biosynthesis, chondroitin sulfate backbone (module M00058, partly present)
1) (Gal)2 (GlcA)1 (Xyl)1 (Ser)1 => (Gal)2 (GalNAc)1 (GlcA)1 (Xyl)1 (Ser)1. Reaction R05929.
2) (Gal)2 (GalNAc)1 (GlcA)1 (Xyl)1 (Ser)1 => (Gal)2 (GalNAc)1 (GlcA)2 (Xyl)1 (Ser)1. UDP-D-glucuronate + G00158 <=> UDP + G00159 (R05931, EC 2.4.1.226). Catalysed by chondroitin polymerizing factor 2: 129581940; chondroitin sulfate synthase: 129597230.
3) (Gal)2 (GalNAc)1 (GlcA)2 (Xyl)1 (Ser)1 => (Gal)2 (GalNAc)2 (GlcA)2 (Xyl)1 (Ser)1. UDP-N-acetyl-D-galactosamine + G00159 <=> UDP + G00160 (R05932, EC 2.4.1.175). Catalysed by chondroitin sulfate synthase: 129597230.
